Organism: Rattus norvegicus (translated from human by orthology)

Regulation collected from pathway and interaction resources:
- A0A0G2JSI8 regulates transcription of [this gene product] [HTRIdb; PMID 20610535]
- Foxp3 regulates transcription of [this gene product] [HTRIdb; PMID 20554955]

Target: Arhgef38
Identifier: D4AD85